MapMan bin: Cell cycle organisation > organellar DNA replication > genome stability maintenance > RecA-activity effector (RadA)
Species: Prasinoderma coloniale
Database: MapMan bin assignment (PLAZA 5.0)
Identifier: 13.5.8.4
Parent bin: Cell cycle organisation > organellar DNA replication > genome stability maintenance

Genes assigned to this bin (1):
- PRCOL_00001245
